Coenzyme A biosynthesis in Dokdonia sinensis

Class: Cofactor biosynthesis. Proteins placed by automatic annotation (unreviewed entries).

Sub-pathway: CoA from (R)-pantothenate
Step 1 of 5: pantothenate kinase (EC 2.7.1.33). Genes: coaX (EAX61_09180, A0A3M0G574)
  (R)-pantothenate + ATP = (R)-4'-phosphopantothenate + ADP + H(+) [RHEA:16373]
Step 3 of 5: phosphopantothenoylcysteine decarboxylase (EC 4.1.1.36); phosphopantothenate--cysteine ligase (CTP) (EC 6.3.2.5). Genes: coaBC (EAX61_15745, A0A3M0GFP2)
  N-[(R)-4-phosphopantothenoyl]-L-cysteine + H(+) = (R)-4'-phosphopantetheine + CO2 [RHEA:16793]
  (R)-4'-phosphopantothenate + L-cysteine + CTP = N-[(R)-4-phosphopantothenoyl]-L-cysteine + CMP + diphosphate + H(+) [RHEA:19397]
Step 4 of 5: pantetheine-phosphate adenylyltransferase (EC 2.7.7.3). Genes: coaD (EAX61_15615, A0A3M0GFU9)
  (R)-4'-phosphopantetheine + ATP + H(+) = 3'-dephospho-CoA + diphosphate [RHEA:19801]
Step 5 of 5: dephospho-CoA kinase (EC 2.7.1.24). Genes: coaE (EAX61_15710, A0A3M0G4P4)
  3'-dephospho-CoA + ATP = ADP + CoA + H(+) [RHEA:18245]
